FAD biosynthesis in Paenirhizobium daejeonense

Class: Cofactor biosynthesis. Proteins placed by automatic annotation (unreviewed entries).

Sub-pathway: FAD from FMN
Step 1 of 1: FAD synthase (EC 2.7.7.2); riboflavin kinase (EC 2.7.1.26). Genes: G6N76_08390 (A0A6M1RY66)
  FMN + ATP + H(+) = FAD + diphosphate [RHEA:17237]
  riboflavin + ATP = FMN + ADP + H(+) [RHEA:14357]
